# Biosynthesis of unsaturated fatty acids - Svornostia abyssi
KEGG pathway pbaj01040
Organism: Svornostia abyssi (Prokaryotes > Bacteria > Actinomycetota > Svornostia)
Genes are placed on KEGG's reference pathway by orthology. The organism may not use every step.
Class: Metabolism > Lipid metabolism

[Reactions]
Palmitoyl-CoA => Hexadecanoic acid. Palmitoyl-CoA + H2O <=> CoA + Hexadecanoic acid (R01274, EC 3.1.2.2, 3.1.2.-). Catalysed by acyl-CoA thioesterase I: LRS13_02565.
Stearoyl-CoA => Oleoyl-CoA. Stearoyl-CoA + 2 Ferrocytochrome b5 + Oxygen + 2 H+ <=> Oleoyl-CoA + 2 Ferricytochrome b5 + 2 H2O (R02222, EC 1.14.19.1). Catalysed by stearoyl-CoA desaturase (Delta-9 desaturase): LRS13_09785, LRS13_09790, LRS13_23260.
Links Stearoyl-CoA and Oleoyl-CoA. Stearoyl-CoA + NADPH + H+ + Oxygen <=> Oleoyl-CoA + NADP+ + 2 H2O (R12048, EC 1.14.19.-). Catalysed by NADPH-dependent stearoyl-CoA 9-desaturase: LRS13_10845; stearoyl-CoA 9-desaturase NADPH oxidoreductase: LRS13_10850.
Palmitoyl-CoA => Palmitoleoyl-CoA. Palmitoyl-CoA + 2 Ferrocytochrome b5 + Oxygen + 2 H+ <=> Palmitoleoyl-CoA + 2 Ferricytochrome b5 + 2 H2O (R12173, EC 1.14.19.1). Catalysed by stearoyl-CoA desaturase (Delta-9 desaturase): LRS13_09785, LRS13_09790, LRS13_23260.
